# Protein biosynthesis > aminoacyl-tRNA synthetase activities > serine-tRNA ligase

Organism: Vanilla planifolia
Source: MapMan bin assignment (PLAZA 5.0)

Genes assigned to this bin (4):
HPP92_000770, HPP92_015354, HPP92_015619, HPP92_026795

Identifier: 17.2.18
Parent bin: Protein biosynthesis > aminoacyl-tRNA synthetase activities
